One subsystem of EMBL GEMs Streptomyces silaceus ACCC40021, a genome-scale metabolic model of Streptomyces silaceus ACCC40021: 94 reactions and 113 genes.
The model file names no subsystems; reactions are grouped by the subsystem or pathway that their identifiers have in BiGG, VMH, KEGG or MetaCyc, so a group may be only a fragment of its pathway.

1. 2-dehydro-D-gluconate reductase (NADH)
   H+ + NADH + 2-Dehydro-D-gluconate → D-Gluconate + NAD+  (cytosol)
   Genes: WP_076684351.1

2. 5-dehydro-D-gluconate reductase, EC 1.1.1.69
   5-Dehydro-D-gluconate + H+ + NADPH ⇌ D-Gluconate + NADP+  (cytosol)
   Genes: WP_062775209.1 or WP_062780124.1

3. Gluconokinase, EC 2.7.1.12
   ATP + D-Gluconate → 6-Phospho-D-gluconate + ADP + H+  (cytosol)
   Genes: WP_062772305.1

4. 2-dehydro-D-gluconate reductase (NADPH), EC 1.1.1.215
   H+ + NADPH + 2-Dehydro-D-gluconate → D-Gluconate + NADP+  (cytosol)
   Genes: WP_076684351.1

5. 2hh24dd hydratase
   H2O + 2-Hydroxyhepta-2-4-dienedioate → 2,4-Dihydroxyhept-2-enedioate  (cytosol)
   Genes: WP_062782736.1

6. 2,4-dihydroxyhept-2-ene-1,7-dioic acid aldolase, EC 4.1.2.52
   2,4-Dihydroxyhept-2-enedioate → Pyruvate + Succinic semialdehyde  (cytosol)

7. Methylisocitrate lyase, EC 4.1.3.30
   Methylisocitrate ⇌ Pyruvate + Succinate  (cytosol)
   Genes: WP_076687889.1 or WP_076688951.1

8. 3-hydroxycinnamate hydroxylase, EC 1.14.13.127
   3-hydroxycinnamic acid + H+ + NADH + O2 → 2,3-dihydroxicinnamic acid + H2O + NAD+  (cytosol)
   Genes: WP_076687613.1 or WP_079250138.1

9. 2,3-dihydroxycinnamate 1,2-dioxygenase, EC 1.13.11.16
   2,3-dihydroxicinnamic acid + O2 → H+ + 2-hydroxy-6-ketononatrienedioate  (cytosol)

10. 2-hydroxy-6-ketononotrienedioate hydrolase, EC 3.7.1.14
   H2O + 2-hydroxy-6-ketononatrienedioate → Fumarate + H+ + 2-Oxopent-4-enoate  (cytosol)
   Genes: WP_079250226.1

11. 3-(3-hydroxy-phenyl)propionate hydroxylase, EC 1.14.13.127
   3-(3-hydroxy-phenyl)propionate + H+ + NADH + O2 → 3-(2,3-Dihydroxyphenyl)propanoate + H2O + NAD+  (cytosol)
   Genes: WP_076687613.1 or WP_079250138.1

12. 2,3-dihydroxypheylpropionate 1,2-dioxygenase, EC 1.13.11.16
   3-(2,3-Dihydroxyphenyl)propanoate + O2 → H+ + 2-Hydroxy-6-oxonona-2,4-diene-1,9-dioate  (cytosol)

13. 2-hydroxy-6-ketonona-2,4-dienedioic acid hydrolase, EC 3.7.1.14
   H2O + 2-Hydroxy-6-oxonona-2,4-diene-1,9-dioate → H+ + 2-Oxopent-4-enoate + Succinate  (cytosol)
   Genes: WP_079250226.1

14. Arbutin 6-phosphate glucohydrolase, EC 3.2.1.86
   Arbutin 6-phosphate + H2O → D-Glucose 6-phosphate + Hydroquinone  (cytosol)
   Genes: WP_076686063.1 or WP_076686311.1 or WP_076686470.1

15. Phosphoglucomutase, EC 5.4.2.5
   D-Glucose 1-phosphate ⇌ D-Glucose 6-phosphate  (cytosol)
   Genes: WP_076685083.1 or WP_076689570.1 or WP_079249933.1

16. Alpha,alpha-trehalose-phosphate synthase (UDP-forming), EC 2.4.1.15
   D-Glucose 6-phosphate + UDPglucose → H+ + Alpha,alpha'-Trehalose 6-phosphate + UDP  (cytosol)
   Genes: WP_076685537.1

17. Trehalose-6-phosphate hydrolase, EC 3.2.1.93
   H2O + Alpha,alpha'-Trehalose 6-phosphate → D-Glucose 6-phosphate + D-Glucose  (cytosol)
   Genes: WP_076684392.1 or WP_079250219.1

18. Xylose isomerase, EC 5.3.1.5
   D-Glucose ⇌ D-Fructose  (cytosol)
   Genes: WP_076687404.1

19. Hexokinase (D-fructose:ATP), EC 2.7.1.4
   ATP + D-Fructose → ADP + D-Fructose 6-phosphate + H+  (cytosol)
   Genes: WP_076686825.1

20. Mannose-6-phosphate isomerase, EC 5.3.1.8
   D-Mannose 6-phosphate ⇌ D-Fructose 6-phosphate  (cytosol)
   Genes: WP_076685835.1 or WP_076687190.1

21. Trehalose-phosphatase, EC 3.1.3.12
   H2O + Alpha,alpha'-Trehalose 6-phosphate → Phosphate + Trehalose  (cytosol)
   Genes: WP_076685536.1

22. Maltose trehalose isomerase, EC 5.4.99.16
   Trehalose ⇌ Maltose  (cytosol)
   Genes: WP_076687376.1 or WP_076687377.1

23. Amylomaltase (maltotriose), EC 2.4.1.25
   Maltose + Maltotriose → D-Glucose + Maltotetraose  (cytosol)
   Genes: WP_076682709.1

24. Amylomaltase (maltotetraose), EC 2.4.1.25
   Maltose + Maltotetraose → D-Glucose + Maltopentaose  (cytosol)
   Genes: WP_076682709.1

25. Amylomaltase (maltopentaose), EC 2.4.1.25
   Maltose + Maltopentaose → D-Glucose + Maltohexaose  (cytosol)
   Genes: WP_076682709.1

26. Amylomaltase (maltohexaose), EC 2.4.1.25
   Maltose + Maltohexaose → D-Glucose + Maltoheptaose  (cytosol)
   Genes: WP_076682709.1

27. Maltodextrin glucosidase (maltopentaose), EC 3.2.1.74
   H2O + Maltopentaose → D-Glucose + Maltotetraose  (cytosol)

28. Maltodextrin glucosidase (maltotetraose)
   H2O + Maltotetraose → D-Glucose + Maltotriose  (cytosol)

29. Maltodextrin phosphorylase (maltopentaose), EC 2.4.1.1
   Maltopentaose + Phosphate ⇌ D-Glucose 1-phosphate + Maltotetraose  (cytosol)

30. Maltooligosyltrehalose synthase (maltotetraose)
   Maltotetraose → Maltosyltrehalose  (cytosol)

31. Maltooligosyltrehalose trehalohydrolase (maltosyltrehalose)
   H2O + Maltosyltrehalose → Maltose + Trehalose  (cytosol)

32. N-acetylmuramate 6-phosphate hydrolase, EC 4.2.1.126
   N-acetylmuramate 6-phosphate + H2O → N-Acetyl-D-glucosamine 6-phosphate + D-Lactate  (cytosol)
   Genes: WP_076685546.1

33. N-acetylglucosamine-6-phosphate deacetylase, EC 3.5.1.25
   N-Acetyl-D-glucosamine 6-phosphate + H2O → Acetate + D-Glucosamine 6-phosphate  (cytosol)
   Genes: WP_076685534.1

34. Glucosamine-6-phosphate deaminase, EC 3.5.99.6
   D-Glucosamine 6-phosphate + H2O → D-Fructose 6-phosphate + Ammonium  (cytosol)
   Genes: WP_076684601.1

35. N-Acetylneuraminate lyase, EC 4.1.3.3
   N-Acetylneuraminate → N-Acetyl-D-mannosamine + Pyruvate  (cytosol)
   Genes: WP_076688354.1

36. Alcohol dehydrogenase (glycerol), EC 1.1.1.72
   D-Glyceraldehyde + H+ + NADH ⇌ Glycerol + NAD+  (cytosol)
   Genes: WP_076689496.1

37. Glycerol kinase, EC 2.7.1.30
   ATP + Glycerol → ADP + Glycerol 3-phosphate + H+  (cytosol)
   Genes: WP_062780080.1 or WP_076687184.1 or WP_076688579.1

38. Glycerol-3-phosphatase, EC 3.1.3.21
   Glycerol 3-phosphate + H2O → Glycerol + Phosphate  (cytosol)
   Genes: WP_076686568.1

39. Aldehyde dehydrogenase (phenylacetaldehyde, NAD), EC 1.2.1.5
   H2O + NAD+ + Phenylacetaldehyde ⇌ 2 H+ + NADH + Phenylacetic acid  (cytosol)
   Genes: WP_062780194.1 or WP_079250188.1

40. Phenylacetate-CoA ligase, EC 6.2.1.30
   ATP + CoA + Phenylacetic acid → AMP + Phenylacetyl-CoA + Diphosphate  (cytosol)
   Genes: WP_076682406.1 or WP_076682765.1

41. Ring 1,2-phenylacetyl-CoA epoxidase (NADPH)
   H+ + NADPH + O2 + Phenylacetyl-CoA → H2O + NADP+ + Ring 1,2-epoxyphenylacetyl-CoA  (cytosol)
   Genes: WP_076685307.1 and WP_076685308.1 and WP_076685309.1 and WP_076685310.1 and WP_076685311.1

42. Ring 1,2-epoxyphenylacetyl-CoA isomerase (oxepin-CoA forming)
   Ring 1,2-epoxyphenylacetyl-CoA ⇌ 2-oxepin-2(3H)-ylideneacetyl-CoA  (cytosol)
   Genes: WP_076684710.1 or WP_079250085.1

43. Oxepin-CoA hydrolase/ 3-oxo-5,6-dehydrosuberyl-CoA semialdehyde dehydrogenase (NADP+)
   2-oxepin-2(3H)-ylideneacetyl-CoA + 2 H2O + NADP+ → 3-oxo-5,6-dehydrosuberyl-CoA + 2 H+ + NADPH  (cytosol)

44. 3-oxo-5,6-dehydrosuberyl-CoA thiolase, EC 2.3.1.223
   3-oxo-5,6-dehydrosuberyl-CoA + CoA → 2,3-dehydroadipyl-CoA + Acetyl-CoA  (cytosol)
   Genes: (WP_076683062.1 and WP_076684710.1) or (WP_076683062.1 and WP_079250085.1)

45. 2,3-dehydroadipyl-CoA hydratase, EC 4.2.1.17
   2,3-dehydroadipyl-CoA + H2O ⇌ (3S)-3-Hydroxyadipyl-CoA  (cytosol)
   Genes: WP_076682759.1 or WP_076684029.1

46. 3-hydroxyadipyl-CoA dehydrogenase (NAD+), EC 1.1.1.35
   (3S)-3-Hydroxyadipyl-CoA + NAD+ ⇌ H+ + NADH + 3-Oxoadipyl-CoA  (cytosol)
   Genes: WP_076683538.1

47. Aldehyde dehydrogenase (propanal, NADP)
   H2O + NADP+ + Propanal → 2 H+ + NADPH + Propionate (n-C3:0)  (cytosol)
   Genes: WP_076687398.1

48. Propionate kinase, EC 2.7.2.15
   ADP + Propanoyl phosphate ⇌ ATP + Propionate (n-C3:0)  (cytosol)
   Genes: WP_076684421.1 or WP_076685536.1

49. Aldehyde dehydrogenase (butanal, NAD)
   Butanal + H2O + NAD+ → Butyrate (n-C4:0) + 2 H+ + NADH  (cytosol)
   Genes: WP_062782629.1 or WP_076685124.1

50. Allantoate amidohydrolase, EC 3.5.3.9
   Allantoate + 2 H+ + 2 H2O → CO2 + 2 Ammonium + (-)-Ureidoglycolate  (cytosol)
   Genes: WP_076682602.1 or WP_076689239.1

51. Arginine deiminase, EC 3.5.3.6
   L-Arginine + H2O → L-Citrulline + Ammonium  (cytosol)
   Genes: WP_076684063.1 or WP_076686625.1

52. 6-phospho-beta-glucosidase
   H2O + 6pgg c → D-Glucose 6-phosphate + D-Glucose  (cytosol)
   Genes: WP_076686311.1 or WP_076686470.1

53. 3,5-cyclic-nucleotide phosphodiesterase
   H2O + Cyclic diguanosine monophosphate → H+ + 5-Phosphoguanylyl(3->5)guanosine  (cytosol)
   Genes: WP_062781591.1 or WP_076682102.1 or WP_076683565.1 or WP_076684176.1 or WP_076684229.1 or WP_076684360.1 or WP_076684622.1

54. Cytidine hydrolase, EC 3.2.2.8
   Cytidine + H2O → Cytosine + D-Ribose  (cytosol)
   Genes: WP_076682382.1

55. Ribokinase, EC 2.7.1.15
   ATP + D-Ribose → ADP + H+ + Alpha-D-Ribose 5-phosphate  (cytosol)
   Genes: WP_062776620.1 or WP_076684003.1 or WP_076686762.1

56. 2-dehydro-3-deoxygluconokinase, EC 2.7.1.45
   2-Dehydro-3-deoxy-D-gluconate + ATP → 2-Dehydro-3-deoxy-D-gluconate 6-phosphate + ADP + H+  (cytosol)
   Genes: WP_079250021.1

57. Deoxyribokinase, EC 2.7.1.15
   ATP + Deoxyribose → 2-Deoxy-D-ribose 5-phosphate + ADP + H+  (cytosol)
   Genes: WP_076686762.1

58. Deoxyribose-phosphate aldolase, EC 4.1.2.4
   2-Deoxy-D-ribose 5-phosphate → Acetaldehyde + Glyceraldehyde 3-phosphate  (cytosol)
   Genes: WP_062782632.1

59. Aldehyde dehydrogenase (acetaldehyde, NAD), EC 1.2.1.5
   Acetaldehyde + H2O + NAD+ → Acetate + 2 H+ + NADH  (cytosol)
   Genes: WP_062780194.1 or WP_062782629.1 or WP_076685124.1 or WP_076687398.1 or WP_076687429.1 or WP_079250394.1 or (WP_062780194.1 and WP_076687429.1)

60. Aldehyde dehydrogenase (acetaldehyde, NADP), EC 1.2.1.5
   Acetaldehyde + H2O + NADP+ → Acetate + 2 H+ + NADPH  (cytosol)
   Genes: WP_076687398.1

61. D(-)-tartrate dehydratase, EC 4.2.1.81
   D-tartrate → H2O + Oxaloacetate  (cytosol)
   Genes: WP_076684776.1

62. 2-methylcitrate synthase, EC 2.3.3.5
   H2O + Oxaloacetate + Propanoyl-CoA → 2-Methylcitrate + CoA + H+  (cytosol)
   Genes: WP_076684172.1

63. Formyl-CoA Transferase, EC 2.8.3.16
   Formyl-CoA + Oxalate ⇌ Formate + Oxalyl-CoA  (cytosol)
   Genes: WP_076689433.1

64. Fructose-1-phosphate kinase, EC 2.7.1.56
   ATP + D-Fructose 1-phosphate → ADP + D-Fructose 1,6-bisphosphate + H+  (cytosol)
   Genes: WP_076685533.1 or WP_076685680.1

65. A-galactosidase (melibiose), EC 3.2.1.22
   H2O + Melibiose → D-Galactose + D-Glucose  (cytosol)
   Genes: WP_076683119.1 or WP_076687618.1

66. Galactokinase, EC 2.7.1.6
   ATP + D-Galactose ⇌ ADP + Alpha-D-Galactose 1-phosphate + H+  (cytosol)
   Genes: WP_076685733.1

67. Glucarate dehydratase, EC 4.2.1.40
   D-Glucarate → 5-Dehydro-4-deoxy-D-glucarate + H2O  (cytosol)
   Genes: WP_076686453.1

68. 5-dehydro-4-deoxyglucarate aldolase, EC 4.1.2.20
   5-Dehydro-4-deoxy-D-glucarate → 2-Hydroxy-3-oxopropanoate + Pyruvate  (cytosol)

69. Hydroxypyruvate isomerase, EC 5.3.1.22
   Hydroxypyruvate ⇌ 2-Hydroxy-3-oxopropanoate  (cytosol)
   Genes: WP_062780649.1

70. Tartronate semialdehyde reductase, EC 1.1.1.60
   2-Hydroxy-3-oxopropanoate + H+ + NADH ⇌ (R)-Glycerate + NAD+  (cytosol)
   Genes: WP_076683881.1

71. Hydroxypyruvate reductase (NADH), EC 1.1.1.81
   H+ + Hydroxypyruvate + NADH → (R)-Glycerate + NAD+  (cytosol)
   Genes: WP_076684351.1

72. Hydroxypyruvate reductase (NADPH), EC 1.1.1.81
   H+ + Hydroxypyruvate + NADPH → (R)-Glycerate + NADP+  (cytosol)
   Genes: WP_076684351.1

73. Ketoinositol reductase
   Myo-Inositol + NADP+ ⇌ H+ + NADPH + 2-Inosose  (cytosol)
   Genes: WP_076683113.1 or WP_076683361.1

74. B-galactosidase, EC 3.2.1.23
   H2O + Lactose → D-Galactose + D-Glucose  (cytosol)
   Genes: WP_076682984.1 or WP_076683495.1 or WP_076683953.1 or WP_076686282.1

75. B-galactosidase, EC 3.2.1.23
   H2O + Lactose → D-Galactose + D-Glucose  (periplasm)
   Genes: WP_076682984.1 or WP_076683481.1

76. Lactaldehyde dehydrogenase, EC 1.2.1.22
   H2O + L-Lactaldehyde + NAD+ → 2 H+ + L-Lactate + NADH  (cytosol)
   Genes: WP_062782629.1 or WP_076685124.1 or WP_076687398.1 or WP_076689496.1 or WP_079250394.1

77. Lacaldehyde reductase (S-propane-1,2-diol forming), EC 1.1.1.77
   H+ + L-Lactaldehyde + NADH ⇌ (S)-Propane-1,2-diol + NAD+  (cytosol)
   Genes: WP_076687429.1

78. Methylmalonyl-CoA mutase
   Succinyl-CoA → (S)-Methylmalonyl-CoA  (cytosol)
   Genes: WP_076683540.1

79. Methylmalonyl-CoA epimerase, EC 5.1.99.1
   (R)-Methylmalonyl-CoA ⇌ (S)-Methylmalonyl-CoA  (cytosol)
   Genes: WP_062774097.1 or WP_076683172.1

80. Methylmalonyl-CoA mutase, EC 5.4.99.2
   Succinyl-CoA → (R)-Methylmalonyl-CoA  (cytosol)
   Genes: WP_076683540.1 or (WP_076684429.1 and WP_076684918.1) or (WP_076687470.1 and WP_076687471.1)

81. Phosphoglycolate phosphatase, EC 3.1.3.18
   2-Phosphoglycolate + H2O → Glycolate + Phosphate  (cytosol)
   Genes: WP_062771139.1 or WP_076684573.1 or WP_076685083.1

82. Glycolate oxidase
   Glycolate + Ubiquinone-8 → Glyoxylate + Ubiquinol-8  (cytosol)
   Genes: WP_079250297.1

83. Glycolate oxidase
   Glycolate + Menaquinone 8 → Glyoxylate + Menaquinol 8  (cytosol)
   Genes: WP_079250297.1

84. Glycolate oxidase
   2-Demethylmenaquinone 8 + Glycolate → 2-Demethylmenaquinol 8 + Glyoxylate  (cytosol)
   Genes: WP_079250297.1

85. Phosphomannomutase, EC 5.4.2.8
   D-Mannose 1-phosphate ⇌ D-Mannose 6-phosphate  (cytosol)
   Genes: WP_076684846.1 or WP_076684958.1 or WP_076685832.1 or WP_076687190.1

86. Mannose 6-phosphate phosphatase
   H2O + D-Mannose 6-phosphate → D-Mannose + Phosphate  (cytosol)
   Genes: WP_076686927.1

87. Phosphate acetyltransferase, EC 2.3.1.8
   Phosphate + Propanoyl-CoA → CoA + Propanoyl phosphate  (cytosol)

88. Sucrose hydrolyzing enzyme, EC 3.2.1.48
   H2O + Sucrose → D-Fructose + D-Glucose  (cytosol)

89. Taurine dioxygenase, EC 1.14.11.17
   2-Oxoglutarate + O2 + Taurine → Aminoacetaldehyde + CO2 + H+ + Sulfite + Succinate  (cytosol)
   Genes: WP_079250229.1

90. UDPglucose 4-epimerase, EC 5.1.3.2
   UDPglucose ⇌ UDPgalactose  (cytosol)
   Genes: WP_062782440.1 or WP_076684104.1 or WP_076685081.1 or WP_076685732.1 or WP_076685858.1

91. Uridine hydrolase, EC 3.2.2.3
   H2O + Uridine → D-Ribose + Uracil  (cytosol)
   Genes: WP_076682382.1

92. 3-methyl-2-oxopentanoate dehydrogenase (ferredoxin)
   (S)-3-Methyl-2-oxopentanoate + CoA + Ferredoxin (oxidized form 4:2) ⇌ CO2 + H+ + 2-Methylbutanoyl-CoA + Ferredoxin (reduced form 4:2)  (cytosol)

93. Xylose isomerase, EC 5.3.1.5
   D-Xylose ⇌ D-Xylulose  (cytosol)
   Genes: WP_076687404.1

94. Xylulokinase, EC 2.7.1.17
   ATP + D-Xylulose → ADP + H+ + D-Xylulose 5-phosphate  (cytosol)
   Genes: WP_076687403.1

Genes: WP_076684351.1, WP_062782736.1, WP_076687613.1, WP_079250138.1, WP_062775209.1, WP_062780124.1, WP_076686063.1, WP_076686311.1, WP_076686470.1, WP_076685546.1, WP_076688354.1, WP_076685534.1, WP_076689496.1, WP_062780194.1, WP_079250188.1, WP_062782629.1, WP_076685124.1, WP_076687398.1, WP_076687429.1, WP_079250394.1, WP_076682602.1, WP_076689239.1, WP_076682709.1, WP_076684063.1, WP_076686625.1, WP_062781591.1, WP_076682102.1, WP_076683565.1, WP_076684176.1, WP_076684229.1, WP_076684360.1, WP_076684622.1, WP_076682382.1, WP_079250021.1, WP_076682759.1, WP_076684029.1, WP_076686762.1, WP_062782632.1, WP_076684776.1, WP_076689433.1, WP_076685533.1, WP_076685680.1, WP_076686568.1, WP_076684601.1, WP_076685733.1, WP_076683119.1, WP_076687618.1, WP_076686453.1, WP_079250297.1, WP_062780080.1, WP_076687184.1, WP_076688579.1, WP_062772305.1, WP_076683538.1, WP_076686825.1, WP_079250226.1, WP_062780649.1, WP_076683113.1, WP_076683361.1, WP_076682984.1, WP_076683495.1, WP_076683953.1, WP_076686282.1, WP_076683481.1, WP_076685835.1, WP_076687190.1, WP_076687889.1, WP_076688951.1, WP_076684172.1, WP_062774097.1, WP_076683172.1, WP_076683540.1, WP_076684429.1, WP_076684918.1, WP_076687470.1, WP_076687471.1, WP_076686927.1, WP_076687376.1, WP_076687377.1, WP_076683062.1, WP_076684710.1, WP_079250085.1, WP_076685307.1, WP_076685308.1, WP_076685309.1, WP_076685310.1, WP_076685311.1, WP_076682406.1, WP_076682765.1, WP_062771139.1, WP_076684573.1, WP_076685083.1, WP_076689570.1, WP_079249933.1, WP_076684846.1, WP_076684958.1, WP_076685832.1, WP_076684421.1, WP_076685536.1, WP_062776620.1, WP_076684003.1, WP_079250229.1, WP_076684392.1, WP_079250219.1, WP_076685537.1, WP_076683881.1, WP_062782440.1, WP_076684104.1, WP_076685081.1, WP_076685732.1, WP_076685858.1, WP_076687404.1, WP_076687403.1

Subsystem: Alternate Carbon Metabolism